Rhoq
Organism: Rattus norvegicus (translated from human by orthology)
Evidence: text mining, prediction, high-throughput screens or automatic expansion of pathway diagrams; not curated as such by hand
Identifier: A0A8I6ANG6

Text-mined or predicted regulation:
- Transcription factors without a cited paper, each regulates transcription of Rhoq: A0A8I5ZMQ8 [JASPAR, PAZAR, DoRothEA confidence C]; Bcl6, Nfyb [ARACNe-GTEx, ReMap, DoRothEA confidence C]; Egr1, Fos, Foxa1, Hnf4a, Mitf, Spi1, Zfp263 [PAZAR, DoRothEA confidence D]; Esr2, Mef2c [ReMap, DoRothEA confidence D]